Organism: Rattus norvegicus (translated from human by orthology)
Evidence: text mining, prediction, high-throughput screens or automatic expansion of pathway diagrams; not curated as such by hand

Text-mined or predicted regulation:
Transcription factors without a cited paper, each regulates transcription of [this gene product]: A0A8I5ZMQ8, Egr1, Foxa1, Gata3, Hnf4a, Tfap2c, Zfp263 [PAZAR, DoRothEA confidence D]; Bmal1, Clock [ReMap, DoRothEA confidence D]

Target: Grid2ip
Identifier: A0A8I6A1R4